Glutathione biosynthesis in Luteibacter pinisoli

Class: Sulfur metabolism. Proteins placed by automatic annotation (unreviewed entries).

Sub-pathway: glutathione from L-cysteine and L-glutamate
Step 2 of 2: glutathione synthase (EC 6.3.2.3). Genes: gshB (FIV34_15475, A0A4Y5Z6E1)
  gamma-L-glutamyl-L-cysteine + glycine + ATP = glutathione + ADP + phosphate + H(+) [RHEA:13557]
